Organism: Aurantimonas manganoxydans SI85-9A1. Proteins placed by automatic annotation (unreviewed entries).

Member: lipid IVA 3-deoxy-D-manno-octulosonic acid transferase (EC 2.4.99.12). Genes: SI859A1_00436 (Q1YH03)
  lipid IVA (E. coli) + CMP-3-deoxy-beta-D-manno-octulosonate = alpha-Kdo-(2->6)-lipid IVA (E. coli) + CMP + H(+) [RHEA:28066]

Pathway: LPS core biosynthesis (bacterial outer membrane biogenesis) in Aurantimonas manganoxydans SI85-9A1.
